L-serine biosynthesis in Litorilituus sediminis

Class: Amino-acid biosynthesis. Proteins placed by automatic annotation (unreviewed entries).

Sub-pathway: L-serine from 3-phospho-D-glycerate
Step 1 of 3: phosphoglycerate dehydrogenase (EC 1.1.1.95); 2-oxoglutarate reductase (EC 1.1.1.399). Genes: EMK97_05240 (A0A4P6P223)
  (2R)-3-phosphoglycerate + NAD(+) = 3-phosphooxypyruvate + NADH + H(+) [RHEA:12641]
  (R)-2-hydroxyglutarate + NAD(+) = 2-oxoglutarate + NADH + H(+) [RHEA:49612]
Step 2 of 3: phosphoserine transaminase (EC 2.6.1.52). Genes: serC (EMK97_01880, A0A4P6P3L8)
  O-phospho-L-serine + 2-oxoglutarate = 3-phosphooxypyruvate + L-glutamate [RHEA:14329]
  4-(phosphooxy)-L-threonine + 2-oxoglutarate = (R)-3-hydroxy-2-oxo-4-phosphooxybutanoate + L-glutamate [RHEA:16573]
Step 3 of 3: phosphoserine phosphatase (EC 3.1.3.3). Genes: serB (EMK97_06810, A0A4P6P813)
  O-phospho-D-serine + H2O = D-serine + phosphate [RHEA:24873]
  O-phospho-L-serine + H2O = L-serine + phosphate [RHEA:21208]
